# Nrl
Organism: Mus musculus (translated from human by orthology)
Evidence: text mining, prediction, high-throughput screens or automatic expansion of pathway diagrams; not curated as such by hand
Identifier: P54846
Protein name: Neural retina-specific leucine zipper protein

Text-mined or predicted regulation:
- Mapk8 acts on Nrl [RLIMS-P; PMID 22354990]
- Crx (Cone-rod homeobox protein) induces transcription of Nrl [ExTRI; PMID 15001570, 21865162, 24382353]
- Nr2e3 (Photoreceptor-specific nuclear receptor) induces transcription of Nrl [ExTRI, GEREDB; PMID 15190009, 21813656]
- Otx2 induces transcription of Nrl [ExTRI; PMID 21865162, 24382353]
- Rorb (Nuclear receptor ROR-beta) induces transcription of Nrl [ExTRI; PMID 21673114, 21865162]
- Fos (Protein c-Fos) regulates transcription of Nrl [PAZAR, DoRothEA confidence D; PMID 20139302]
- Jun (Transcription factor Jun) represses transcription of Nrl [GEREDB; PMID 17189700]
- Nr1d1 (Nuclear receptor subfamily 1 group D member 1) induces transcription of Nrl [GEREDB; PMID 15190009]
- Nr2f1 represses transcription of Nrl [GEREDB; PMID 19766631]
- Nrl (Neural retina-specific leucine zipper protein) induces transcription of Nrl [ExTRI; PMID 21865162]
- Transcription factors without a cited paper, each regulates transcription of Nrl: Arid2, Cebpz, E2f1, Irf3, Irf9, Klf5, Neurod1, Nfyb, Rfx5, Zeb1, Zhx2 [ReMap, DoRothEA confidence D]; Cebpa, Ctcf, Egr1, Ets1, Foxa1, Hnf4a, Stat1, Tfap2c, Vdr [PAZAR, DoRothEA confidence D]; Gata3 [JASPAR, PAZAR, DoRothEA confidence C]; Mitf [HOCOMOCO, PAZAR, DoRothEA confidence C]; Nfya, Usf2 [HOCOMOCO, JASPAR, ReMap, DoRothEA confidence C]; Sp2, Srebf1 [ARACNe-GTEx, ReMap, DoRothEA confidence C]
- Phosphorylation at Ser50 by Mapk8 [RLIMS-P; PMID 22354990]